Organism: Biostraticola tofi. Proteins placed by automatic annotation (unreviewed entries).

Other members. Genes: arnT (EDC52_102243, A0A4R3Z017)

Pathway: 4-amino-4-deoxy-beta-L-arabinose-lipid A biosynthesis (lipopolysaccharide metabolism) in Biostraticola tofi.
